One subsystem of Gut microbiome atlas model msp_1991, a genome-scale metabolic model of unclassified Lachnospiraceae (metagenomic species pangenome msp_1991): 5 reactions.
The model file names no subsystems; reactions are grouped by the subsystem or pathway that their identifiers have in BiGG, VMH, KEGG or MetaCyc, so a group may be only a fragment of its pathway.

reaction | equation | compartment | EC | gene rule | PMID
Isocitrate:NADP+ oxidoreductase (decarboxylating) | NADP + Isocitrate => NADPH + CO2 + 2-Oxoglutarate | cytosol | 1.1.1.42 | - | -
glutathione hydralase (periplasmic) | H2O + GSH <=> L-Glutamate + Cys-Gly | cytosol | 2.3.2.2, 3.4.11.4 | - | -
membrane alanyl aminopeptidase | H2O + Cys-Gly <=> Glycine + L-Cysteine | cytosol | 3.4.11.2, 3.4.11.1, 3.4.11.23, 3.4.13.3 | - | -
2'-deoxyribonucleoside-diphosphate:tryparedoxin-disulfide | H2O + 2'-Deoxyribonucleoside diphosphate + Tryparedoxin disulfide => 2 H+ + Ribonucleoside diphosphate + Tryparedoxin | cytosol | 1.17.4.1 | - | -
2'-deoxyribonucleoside-diphosphate:trypanothione-disulfide | TSH + Ribonucleoside diphosphate => H2O + TSST + 2'-Deoxyribonucleoside diphosphate | cytosol | 1.17.4.1 | - | -

Subsystem: Glutathione metabolism